Lanosterol biosynthesis in Trypanosoma theileri

Class: Terpene metabolism. Proteins placed by automatic annotation (unreviewed entries).

Sub-pathway: lanosterol from farnesyl diphosphate
Step 1 of 3: squalene synthase (EC 2.5.1.21). Genes: TM35_000441350 (A0A1X0NJX0)
  2 (2E,6E)-farnesyl diphosphate + NADPH + H(+) = squalene + 2 diphosphate + NADP(+) [RHEA:32295]
  2 (2E,6E)-farnesyl diphosphate + NADH + H(+) = squalene + 2 diphosphate + NAD(+) [RHEA:32299]
Step 2 of 3: squalene monooxygenase (EC 1.14.14.17). Genes: TM35_000401770 (A0A1X0NLC9)
  squalene + reduced [NADPH--hemoprotein reductase] + O2 = (S)-2,3-epoxysqualene + oxidized [NADPH--hemoprotein reductase] + H2O + H(+) [RHEA:25282]
